Nitrate reduction (assimilation) in Sinorhizobium terangae

Class: Nitrogen metabolism. Proteins placed by automatic annotation (unreviewed entries).

Other members. Genes: GHK62_14890 (A0A6N7LFD1)
